Organism: Arcanobacterium haemolyticum DSM 20595, genome GCF_000092365.1 (Actinomycetota); 5 of 12 orthologous groups of one pathway present.

- ArgD, Acetylornithine aminotransferase (COG4992; EC 2.6.1.11;EC 2.6.1.17): ARCH_RS04865 (WP_013170172.1, 381 aa)
- ArgE, Acetylornithine deacetylase (COG0624; EC 3.5.1.16): ARCH_RS03780 (WP_197712414.1, 443 aa)
- CarB, Carbamoylphosphate synthase large subunit (COG0458; EC 6.3.5.5): ARCH_RS05205 (WP_013170240.1, 1063 aa)
- ArgG, Argininosuccinate synthase (COG0137; EC 6.3.4.5): ARCH_RS05935 (WP_013170380.1, 403 aa)
- ArgH, Argininosuccinate lyase (COG0165; EC 4.3.2.1): ARCH_RS05940 (WP_013170381.1, 462 aa)
Not found in this genome: ArgA (COG1246), ArgJ (COG1364), ArgB (COG0548), ArgC (COG0002), ArgD (COG0160), CarA (COG0505), ArgF (COG0078)

Pathway or system: Arginine biosynthesis.
